Roseitalea-porphyridii (paromita98/RECONSTRUCTION-OF-GENOME-SCALE-METABOLIC-MODEL): tRNA charging
Organism: Roseitalea porphyridii
20 reactions and 21 genes.

reaction | equation | compartment | EC | gene rule | PMID
L-Tyrosine:tRNA(Tyr) ligase (AMP-forming) | ATP + L-Tyrosine + tRNA(Tyr) <=> PPi + H+ + AMP + L-Tyrosyl-tRNA(Tyr) | cytosol | 6.1.1.1 | NZ_CP036532_1_1990662_1991909 | -
L-Alanine:tRNA(Ala) ligase (AMP-forming) | ATP + L-Alanine + tRNA(Ala) <=> PPi + H+ + AMP + L-Alanyl-tRNA | cytosol | 6.1.1.7 | NZ_CP036532_1_2141400_2138755 | -
L-Arginine:tRNA(Arg) ligase (AMP-forming) | ATP + L-Arginine + tRNA(Arg) <=> PPi + H+ + AMP + L-Arginyl-tRNA | cytosol | 6.1.1.19 | NZ_CP036532_1_2161177_2159537 | -
L-Asparagine:tRNA(Asn) ligase (AMP-forming) | ATP + L-Asparagine + tRNA(Asn) <=> PPi + H+ + AMP + Asn-tRNA(Asn) | cytosol | 6.1.1.22 | - | -
L-Cysteine:tRNA(Cys) ligase (AMP-forming) | ATP + L-Cysteine + tRNA(Cys) <=> PPi + H+ + AMP + L-Cysteinyl-tRNA(Cys) | cytosol | 6.1.1.16 | NZ_CP036532_1_1304220_1305662 | -
L-Glutamine:tRNA(Gln) ligase (AMP-forming) | ATP + L-Glutamine + tRNA(Gln) <=> PPi + H+ + AMP + Gln-tRNA(Gln) | cytosol | 6.1.1.18 | - | -
Glycine:tRNA(Gly) ligase (AMP-forming) | ATP + Glycine + tRNA(Gly) => PPi + H+ + AMP + Glycyl-tRNA(Gly) | cytosol | 6.1.1.14 | NZ_CP036532_1_964997_965884 and NZ_CP036532_1_969262_971784 | -
L-Histidine:tRNA(His) ligase (AMP-forming) | ATP + L-Histidine + tRNA(His) <=> PPi + H+ + AMP + L-Histidyl-tRNA(His) | cytosol | 6.1.1.21 | NZ_CP036532_1_486907_485393 | -
L-Isoleucine:tRNA(Ile) ligase (AMP-forming) | ATP + L-Isoleucine + tRNA(Ile) => PPi + H+ + AMP + L-Isoleucyl-tRNA(Ile) | cytosol | 6.1.1.5 | NZ_CP036532_1_464725_461585 | -
L-Leucine:tRNA(Leu) ligase (AMP-forming) | ATP + L-Leucine + tRNA(Leu) <=> PPi + H+ + AMP + L-Leucyl-tRNA | cytosol | 6.1.1.4 | NZ_CP036532_1_159625_162216 | -
L-Methionine:tRNAMet ligase (AMP-forming) | ATP + L-Methionine + tRNA(Met) <=> PPi + H+ + AMP + L-Methionyl-tRNA | cytosol | 6.1.1.10 | NZ_CP036532_1_1835683_1834160 | -
L-Phenylalanine:tRNA(Ala) ligase (AMP-forming) | ATP + L-Phenylalanine + tRNA(Phe) <=> PPi + H+ + AMP + L-Phenylalanyl-tRNA(Phe) | cytosol | 6.1.1.20 | NZ_CP036532_1_278474_276075 and NZ_CP036532_1_280072_279002 | -
L-Proline:tRNA(Pro) ligase (AMP-forming) | ATP + L-Proline + tRNA(Pro) <=> PPi + 2 H+ + AMP + L-Prolyl-tRNA(Pro) | cytosol | 6.1.1.15 | NZ_CP036532_1_1513330_1514646 | -
L-Serine:tRNA(Ser) ligase (AMP-forming) | ATP + L-Serine + tRNA(Ser) <=> PPi + 2 H+ + AMP + L-Seryl-tRNA(Ser) | cytosol | 6.1.1.11 | NZ_CP036532_1_2149964_2148690 | -
L-Threonine:tRNA(Thr) ligase (AMP-forming) | ATP + L-Threonine + tRNA(Thr) <=> PPi + 2 H+ + AMP + L-Threonyl-tRNA(Thr) | cytosol | 6.1.1.3 | NZ_CP036532_1_2018798_2016870 | -
L-Tryptophan -tRNA(Trp) ligase (AMP-forming) | ATP + L-Tryptophan + tRNA(Trp) => PPi + H+ + AMP + L-Tryptophanyl-tRNA(Trp) | cytosol | 6.1.1.2 | NZ_CP036532_1_617840_616794 | -
L-Valine:tRNAVal ligase (AMP-forming) | ATP + L-Valine + tRNA(Val) <=> PPi + H+ + AMP + L-Valyl-tRNA(Val) | cytosol | 6.1.1.9 | NZ_CP036532_1_1641642_1644377 | -
L-Aspartate:tRNA(Asp) ligase (AMP-forming) | ATP + L-Aspartate + tRNA(Asp) <=> PPi + H+ + AMP + L-Aspartyl-tRNA(Asp) | cytosol | 6.1.1.23, 6.1.1.12 | NZ_CP036532_1_1377279_1379063 | -
L-Glutamate:tRNA(Glu) ligase (AMP-forming) | ATP + L-Glutamate + tRNA-Glu => PPi + H+ + AMP + L-Glutamyl-tRNA-Glu | cytosol | 6.1.1.17 | NZ_CP036532_1_1794724_1793327 or NZ_CP036532_1_2194047_2193016 | -
Lysyl-tRNA synthetase | ATP + L-Lysine + tRNA(Lys) <=> PPi + H+ + AMP + L-Lysine-tRNA (Lys) | cytosol | 6.1.1.6 | NZ_CP036532_1_386696_385038 | -

Genes: NZ_CP036532_1_1990662_1991909, NZ_CP036532_1_2141400_2138755, NZ_CP036532_1_2161177_2159537, NZ_CP036532_1_1304220_1305662, NZ_CP036532_1_964997_965884, NZ_CP036532_1_969262_971784, NZ_CP036532_1_486907_485393, NZ_CP036532_1_464725_461585, NZ_CP036532_1_159625_162216, NZ_CP036532_1_1835683_1834160, NZ_CP036532_1_278474_276075, NZ_CP036532_1_280072_279002, NZ_CP036532_1_1513330_1514646, NZ_CP036532_1_2149964_2148690, NZ_CP036532_1_2018798_2016870, NZ_CP036532_1_617840_616794, NZ_CP036532_1_1641642_1644377, NZ_CP036532_1_1377279_1379063, NZ_CP036532_1_1794724_1793327, NZ_CP036532_1_2194047_2193016, NZ_CP036532_1_386696_385038